Organism: Ilyomonas limi. Proteins placed by automatic annotation (unreviewed entries).

Member: apolipoprotein N-acyltransferase (EC 2.3.1.269). Genes: lnt (FC093_02315, A0A4U3L9V9)
  N-terminal S-1,2-diacyl-sn-glyceryl-L-cysteinyl-[lipoprotein] + a glycerophospholipid = N-acyl-S-1,2-diacyl-sn-glyceryl-L-cysteinyl-[lipoprotein] + a 2-acyl-sn-glycero-3-phospholipid + H(+) [RHEA:48228]

Pathway: lipoprotein biosynthesis (N-acyl transfer) (protein modification) in Ilyomonas limi.
